trans-zeatin biosynthesis

Organism: Cucumis sativus
Source: CucumberCyc enzyme list, placed on PMN pathways by enzyme name (computationally predicted pathway/genome database)

Identifier: PWY-2681
Synonyms: trans-cytokinin biosynthesis; AMP-dependent cytokinin biosynthesis
Pathway class: Cytokinin Biosynthesis
Evidence in the reference record: computational

Summary (from the reference record of this pathway):
General Background Cytokinins play important physiological roles in plants, from promotion of cell division, to release of lateral buds from apical dominance or delay of senescence. Although their biological activity, signal transduction and metabolism have long been studied, much remains to be uncovered of their genetics and biosynthesis [PMID 11337393]. The natural cytokinins are adenine derivatives and can be classified by the configuration of their N6-side chain as either isoprenoid or aromatic cytokinins. The most prevalent cytokinins by far are those with an unsaturated isoprenoid side chain, and in particular those with a trans-hydroxylated N6-side chain, such as trans-zeatin and its derivatives. In terms of biological activity, it would seem that, at least in the plant Arabidopsis thaliana, two cytokinin species: trans-zeatin (tZ) and N6-dimethylallyladenine (iP), are considered to be active forms. By contrast, cis-zeatin (cZ) exhibits only low or no activity in this plant. It has been suggested that cis-zeatin might contribute to the synthesis of trans-zeatin through interconversion by a zeatin cis-trans-isomerase [PMID 12231873]. The biosynthesis of cis-zeatin is described in cis-zeatin biosynthesis. Multiple routes have been proposed for the biosynthesis of trans-zeatin. One pathway is described here. A second, tRNA pathway has been proposed based on the discovery that some tRNA molecules contain an isopentenyl adenosine (iPA) residue at the site adjacent to the anticodon [PMID 402938]. The modification is catalyzed by an enzyme that has been identified in various organisms including Escherichia coli [PMID 4346747], Saccharomyces cerevisiae [PMID 4311031], Lactobacillus acidophilus [PMID 809333], Homo sapiens [PMID 11111046] and Zea mays [PMID 342386]. About This Pathway The pathway thought to produce the majority of de novo cytokinins utilizes dimethylallyl diphosphate and AMP, ADP or ATP as substrates, and proceeds via the intermediate N6-(Δ2-isopentenyl)-adenosine 5'-monophosphate. The isopentenyl group of dimethylallyl diphosphate is transferred to the N6 of AMP, ADP or ATP, resulting in the production of N6-(Δ2-isopentenyl)-adenosine 5'-monophosphate, N6-(Δ2-isopentenyl)-adenosine 5'-diphosphate and N6-(Δ2-isopentenyl)-adenosine 5'-triphosphate, respectively. These reactions are catalyzed by a single enzyme, adenylate isopentenyltransferase. In Arabidopsis thaliana seven IPT genes have been identified [PMID 11313355, 11479373, 12734720]. It has been shown that an enzyme encoded by the LOG gene removes the phosphoribosyl group from N6-(Δ2-isopentenyl)-adenosine 5'-monophosphate, producing N6-dimethylallyladenine, which can be converted to the active trans-zeatin by a single hydroxylation reaction [PMID 17287810]. In addition, another hydroxylase in known to act on N6-(Δ2-isopentenyl)-adenosine 5'-monophosphate, N6-(Δ2-isopentenyl)-adenosine 5'-diphosphate and N6-(Δ2-isopentenyl)-adenosine 5'-triphosphate, converting them to trans-zeatin ribosides [PMID 15280363]. Following the removal of the phosphate groups from the di- and tri-phosphate forms, the product, trans-zeatin riboside monophosphate, is converted to the active form by the LOG-encoded phosphoribohydrolase [PMID 17287810]. Two possible sources exist for the prenyl group: the mevalonate pathway (MVA) and the methylerythritol phosphate pathway (MEP). In Arabidopsis thaliana, the plastidic MEP pathway is at the origin of the trans-zeatin species, whereas the cis-zeatin derivatives use the cytosolic MVA pathway [PMID 14726522].

Steps:
1. H+ + prenyl diphosphate + ATP => N6-(Δ2-isopentenyl)-adenosine 5'-triphosphate + diphosphate (EC 2.5.1.112; RXN-4303)
   enzyme: dimethylallyl-diphosphate:ATP dimethylallyltransferase, encoded by Cucsa.240260, Cucsa.365450, Cucsa.253940, Cucsa.260900, Cucsa.025120, Cucsa.283510
2. N6-(Δ2-isopentenyl)-adenosine 5'-triphosphate + dioxygen + a reduced [NADPH-hemoprotein reductase] => trans-zeatin riboside triphosphate + an oxidized [NADPH-hemoprotein reductase] + H2O (EC 1.14.14; RXN-4304)
   enzyme: isopentenyladenosine-5'-triphosphate-hydroxylase, encoded by Cucsa.129580, Cucsa.238010, Cucsa.031370
3. trans-zeatin riboside triphosphate + H2O => 2 H+ + trans-zeatin riboside diphosphate + phosphate (RXN-4310)
   no enzyme is linked to this step in the database
4. prenyl diphosphate + ADP => N6-(Δ2-isopentenyl)-adenosine 5'-diphosphate + diphosphate (EC 2.5.1.112; RXN-4305)
   enzyme: dimethylallyl-diphosphate:ADP dimethylallyltransferase, encoded by Cucsa.240260, Cucsa.365450, Cucsa.253940, Cucsa.260900, Cucsa.025120, Cucsa.283510
5. N6-(Δ2-isopentenyl)-adenosine 5'-diphosphate + dioxygen + a reduced [NADPH-hemoprotein reductase] => trans-zeatin riboside diphosphate + an oxidized [NADPH-hemoprotein reductase] + H2O (EC 1.14.14; RXN-4306)
   enzyme: isopentenyladenosine-5'-diphosphate-hydroxylase, encoded by Cucsa.129580, Cucsa.238010, Cucsa.031370
6. trans-zeatin riboside diphosphate + H2O => H+ + trans-zeatin riboside monophosphate + phosphate (RXN-4312)
   no enzyme is linked to this step in the database
   follows step 3
7. prenyl diphosphate + AMP => N6-(Δ2-isopentenyl)-adenosine 5'-monophosphate + diphosphate (EC 2.5.1.27; RXN-4307)
   enzyme: dimethylallyl-diphosphate:AMP dimethylallyltransferase, encoded by Cucsa.240260, Cucsa.365450, Cucsa.253940, Cucsa.260900, Cucsa.025120, Cucsa.283510
8. N6-(Δ2-isopentenyl)-adenosine 5'-monophosphate + dioxygen + a reduced [NADPH-hemoprotein reductase] => trans-zeatin riboside monophosphate + an oxidized [NADPH-hemoprotein reductase] + H2O (EC 1.14.14; RXN-4308)
   enzyme: N6-(dimethylallyl)adenosine 5'-phosphate-hydroxylase, encoded by Cucsa.129580, Cucsa.238010, Cucsa.031370
9. trans-zeatin riboside monophosphate + H2O => trans-zeatin + D-ribofuranose 5-phosphate (RXN-4314)
   enzyme: trans-zeatin riboside monophosphate phosphoribohydrolase, encoded by Cucsa.119320, Cucsa.306880, Cucsa.124390, Cucsa.207930, Cucsa.127940, Cucsa.241650, Cucsa.077670, Cucsa.342930, Cucsa.159790, Cucsa.386030, Cucsa.099380, Cucsa.299500
   follows step 6
10. N6-(Δ2-isopentenyl)-adenosine 5'-monophosphate + H2O => D-ribofuranose 5-phosphate + N6-dimethylallyladenine (EC 3.2.2; RXN-4313)
   no enzyme is linked to this step in the database
   follows step 7
11. N6-dimethylallyladenine + H2O + an oxidized electron carrier => trans-zeatin + a reduced two electron carrier (RXN-4317)
   no enzyme is linked to this step in the database

Genes (21): Cucsa.240260, Cucsa.365450, Cucsa.253940, Cucsa.260900, Cucsa.025120, Cucsa.283510, Cucsa.129580, Cucsa.238010, Cucsa.031370, Cucsa.119320, Cucsa.306880, Cucsa.124390, Cucsa.207930, Cucsa.127940, Cucsa.241650, Cucsa.077670, Cucsa.342930, Cucsa.159790, Cucsa.386030, Cucsa.099380, Cucsa.299500
